Organism: Physcomitrium patens
Source: MapMan bin assignment (PLAZA 5.0)

Genes assigned to this bin (5):
Pp3c13_14270, Pp3c13_14280, Pp3c14_9220, Pp3c3_15970, Pp3c3_15980

MapMan bin: Protein homeostasis > protein quality control > ER Quality Control (ERQC) machinery > calnexin/calreticulin chaperone system > CNX-CRT cycle > lectin chaperone (CNX)
Identifier: 19.1.1.1.1.1
Parent bin: Protein homeostasis > protein quality control > ER Quality Control (ERQC) machinery > calnexin/calreticulin chaperone system > CNX-CRT cycle
